A KEGG organism pathway
Organism: Comamonas testosteroni TK102 (Prokaryotes > Bacteria > Betaproteobacteria > Comamonas)
Genes are placed on KEGG's reference pathway by orthology. The organism may not use every step.
Only part of this genome's gene assignments is listed here.

Reactions:
  Naphthalene => cis-1,2-Dihydronaphthalene-1,2-diol. Naphthalene + Oxygen + NADH + H+ <=> cis-1,2-Dihydronaphthalene-1,2-diol + NAD+ (R02968, EC 1.14.12.12). Catalysed by naphthalene 1,2-dioxygenase ferredoxin component: O987_21885.
  Salicylate => 2,5-Dihydroxybenzoate. Salicylate + NADH + Oxygen + H+ <=> 2,5-Dihydroxybenzoate + NAD+ + H2O (R07709, EC 1.14.13.172). Catalysed by naphthalene 1,2-dioxygenase ferredoxin component: O987_21885.
  Salicylate => 2,5-Dihydroxybenzoate. Salicylate + NADPH + Oxygen + H+ <=> 2,5-Dihydroxybenzoate + NADP+ + H2O (R07710, EC 1.14.13.172). Catalysed by naphthalene 1,2-dioxygenase ferredoxin component: O987_21885.
  1-Methylnaphthalene => cis-1,2-Dihydroxy-1,2-dihydro-8-methylnaphthalene. 1-Methylnaphthalene + Oxygen + NADH + H+ <=> cis-1,2-Dihydroxy-1,2-dihydro-8-methylnaphthalene + NAD+ (R06909, EC 1.14.12.12). Catalysed by naphthalene 1,2-dioxygenase ferredoxin component: O987_21885.
  1-Hydroxymethylnaphthalene => 1-Naphthaldehyde. 1-Hydroxymethylnaphthalene + NAD+ <=> 1-Naphthaldehyde + NADH + H+ (R06917, EC 1.1.1.1). Catalysed by S-(hydroxymethyl)glutathione dehydrogenase / alcohol dehydrogenase: O987_12655, O987_20160; alcohol dehydrogenase, propanol-preferring: O987_25395.
  (2-Naphthyl)methanol => 2-Naphthaldehyde. (2-Naphthyl)methanol + NAD+ <=> 2-Naphthaldehyde + NADH + H+ (R06927, EC 1.1.1.1). Catalysed by S-(hydroxymethyl)glutathione dehydrogenase / alcohol dehydrogenase: O987_12655, O987_20160; alcohol dehydrogenase, propanol-preferring: O987_25395.
  (2-Naphthyl)methanol => cis-1,2-Dihydroxy-1,2-dihydro-7-hydroxymethylnaphthalene. (2-Naphthyl)methanol + Oxygen + NADH + H+ <=> cis-1,2-Dihydroxy-1,2-dihydro-7-hydroxymethylnaphthalene + NAD+ (R06930, EC 1.14.12.12). Catalysed by naphthalene 1,2-dioxygenase ferredoxin component: O987_21885.
  2-Methylnaphthalene => cis-1,2-Dihydroxy-1,2-dihydro-7-methylnaphthalene. 2-Methylnaphthalene + Oxygen + NADH + H+ <=> cis-1,2-Dihydroxy-1,2-dihydro-7-methylnaphthalene + NAD+ (R06937, EC 1.14.12.12). Catalysed by naphthalene 1,2-dioxygenase ferredoxin component: O987_21885.

The pathway described above: Naphthalene degradation - Comamonas testosteroni TK102
KEGG pathway ctes00626
Class: Metabolism > Xenobiotics biodegradation and metabolism
